DNA replication in Thioalkalivibrio halophilus

Class: Genetic information processing. Proteins placed by automatic annotation (unreviewed entries).

Member: ribonucleoside-diphosphate reductase (EC 1.17.4.1). Genes: B1A74_04315 (A0A1V3A0C5), B1A74_04320 (A0A1V3A0E5)
  a 2'-deoxyribonucleoside 5'-diphosphate + [thioredoxin]-disulfide + H2O = a ribonucleoside 5'-diphosphate + [thioredoxin]-dithiol [RHEA:23252]
